A KEGG organism pathway
Organism: Massilia antarctica (Prokaryotes > Bacteria > Betaproteobacteria > Massilia)
Genes are placed on KEGG's reference pathway by orthology. The organism may not use every step.

## Interactions and regulation (reference wiring, genes placed by orthology)
ptsP activates IV454_12800 [ptsH] by phosphorylation.
IV454_12800 [ptsH] activates IV454_12795 [manXa] by phosphorylation.
IV454_12795 [manXa] is linked to D-Mannose 6-phosphate (relation type not given).
D-Mannose is linked to IV454_12795 [manXa] (relation type not given).
Nitrogen is linked to IV454_11005 [ptsN] (relation type not given).

## Genes
ptsP (IV454_12805): phosphoenolpyruvate--protein phosphotransferase [K08483; EC 2.7.3.9]
IV454_12800: HPr family phosphocarrier protein [K02784]
IV454_12795: PTS fructose transporter subunit IIA [K02793; EC 2.7.1.191]
IV454_11005: PTS sugar transporter subunit IIA [K02806; EC 2.7.1.-]

The pathway described above: Phosphotransferase system (PTS) - Massilia antarctica
KEGG pathway manc02060
Class: Environmental Information Processing > Membrane transport
